Organism: Pseudoglutamicibacter albus UMB0715, genome GCF_002871855.1 (Actinomycetota); 10 of 16 orthologous groups of one pathway present.

- GltA, Citrate synthase (COG0372; EC 2.3.3.16): CJ193_RS03220 (WP_101630159.1, 380 aa), CJ193_RS07980 (WP_101630640.1, 425 aa)
- AcnA, Aconitase A (COG1048; EC 4.2.1.3): CJ193_RS08855 (WP_101629566.1, 901 aa)
- IcdM, Isocitrate dehydrogenase (COG2838; EC 1.1.1.42): CJ193_RS03125 (WP_101630177.1, 740 aa)
- LeuB, Isocitrate dehydrogenase (COG0473; EC 1.1.1.42): CJ193_RS09410 (WP_101629694.1, 354 aa)
- SucA, 2-oxoglutarate dehydrogenase complex, dehydrogenase (E1) component (COG0567; EC 1.2.4.2): CJ193_RS09040 (WP_284627700.1, 1244 aa)
- SucD, Succinyl-CoA synthetase, alpha subunit (COG0074; EC 6.2.1.5): CJ193_RS03230 (WP_101631005.1, 299 aa)
- SucC, Succinyl-CoA synthetase, beta subunit (COG0045; EC 6.2.1.5): CJ193_RS03235 (WP_101631004.1, 387 aa)
- SdhA, Succinate dehydrogenase, flavoprotein subunit (COG1053; EC 1.3.5.1): CJ193_RS03045 (WP_101630192.1, 595 aa)
- SdhB/FrdB, Succinate dehydrogenase, Fe-S protein subunit (COG0479; EC 1.3.5.1): CJ193_RS03050 (WP_101630191.1, 258 aa)
- FumC, Fumarase hydratase, class II (COG0114; EC 4.2.1.2): CJ193_RS02930 (WP_101630212.1, 473 aa)
Not found in this genome: AcnB (COG1049), Icd (COG0538), TtdA (COG1951), FumA (COG1838), Mdh (COG0039), AllD (COG2055)

Pathway or system: TCA cycle.
